Organism: Enterococcus pallens ATCC BAA-351. Proteins placed by automatic annotation (unreviewed entries).

Member: glycine hydroxymethyltransferase (EC 2.1.2.1). Genes: glyA (UAU_00727, R2QNF4)
  (6R)-5,10-methylene-5,6,7,8-tetrahydrofolate + glycine + H2O = (6S)-5,6,7,8-tetrahydrofolate + L-serine [RHEA:15481]
Member: methylenetetrahydrofolate reductase (NADH) (EC 1.5.1.54); methylenetetrahydrofolate reductase [NAD(P)H] (EC 1.5.1.20). Genes: UAU_02134 (R2T2C7)
  (6S)-5-methyl-5,6,7,8-tetrahydrofolate + NAD(+) = (6R)-5,10-methylene-5,6,7,8-tetrahydrofolate + NADH + H(+) [RHEA:19821]
Member: formate--tetrahydrofolate ligase (EC 6.3.4.3). Genes: fhs (UAU_04262, R2SJU4)
  (6S)-5,6,7,8-tetrahydrofolate + formate + ATP = (6R)-10-formyltetrahydrofolate + ADP + phosphate [RHEA:20221]
Member: methenyltetrahydrofolate cyclohydrolase (EC 3.5.4.9); methylenetetrahydrofolate dehydrogenase (NADP(+)) (EC 1.5.1.5). Genes: folD (UAU_04698, R2PXD2)
  (6R)-5,10-methenyltetrahydrofolate + H2O = (6R)-10-formyltetrahydrofolate + H(+) [RHEA:23700]
  (6R)-5,10-methylene-5,6,7,8-tetrahydrofolate + NADP(+) = (6R)-5,10-methenyltetrahydrofolate + NADPH [RHEA:22812]

Pathway: tetrahydrofolate interconversion (one-carbon metabolism) in Enterococcus pallens ATCC BAA-351.
